EMBL GEMs Leptospira alstonii GWTS 1: Folate Metabolism
Organism: Leptospira alstonii GWTS 1
6 reactions and 5 genes.
The model file names no subsystems; reactions are grouped by the subsystem or pathway that their identifiers have in BiGG, VMH, KEGG or MetaCyc, so a group may be only a fragment of its pathway.

- Glycolaldehyde + H2O + NAD+ -> Glycolate + 2 H+ + NADH in the cytosol. Glycolaldehyde dehydrogenase (EC 1.2.1.21), encoded by WP_069608267.1.
- 5,10-Methylenetetrahydrofolate + NADP+ <-> 5,10-Methenyltetrahydrofolate + NADPH in the cytosol. Methylenetetrahydrofolate dehydrogenase (NADP) (EC 1.5.1.5), encoded by WP_069607581.1.
- H2O + 5,10-Methenyltetrahydrofolate <-> 10-Formyltetrahydrofolate + H+ in the cytosol. Methenyltetrahydrofolate cyclohydrolase (EC 3.5.4.9), encoded by WP_069607581.1.
- H2O + 5,10-Methenyltetrahydrofolate -> 5-Formyltetrahydrofolate + H+ in the cytosol. Tetrahydrofolate aminomethyltransferase (EC 2.1.2.10), encoded by WP_069606578.1.
- 5-Formyltetrahydrofolate + ATP -> ADP + 5,10-Methenyltetrahydrofolate + Phosphate in the cytosol. 5 formethyltetrahydrofolate cyclo ligase (EC 6.3.3.2), encoded by WP_069606593.1.
- 2 H+ + 5,10-Methylenetetrahydrofolate + NADPH -> 5-Methyltetrahydrofolate + NADP+ in the cytosol. 5 10 methylenetetrahydrofolatereductase  NADPH (EC 1.5.1.20), encoded by WP_069609421.1.